Propanoyl-CoA Degradation (PW686157)

Organism: Neisseria cinerea ATCC 14685
Category: Metabolic
Propagated by homology from PW002057

Description:
The degradation of propanoyl-CoA starts with propanoyl-CoA undergoing a decarboxylase reaction by reacting with hydrogen carbonate and ATP resulting in the release of a phosphate, an ADP, a hydrogen ion and an S-methylmalonyl-CoA. This compound in turn reacts through an epimerase reaction resulting in the release of a R-methylmalonyl-CoA. This compound in turn can undergo a reversible reaction through a methylmalonyl-CoA mutase resulting in the release of a succinyl-CoA. This compound can be converted back to R-methylmalonyl-CoA through a methylmalonyl-CoA mutase. Methylmalonyl-CoA can then be converted into propanoyl-CoA through a methylmalonyl CoA decarboxylase . This compound in turn reacts with a succinate through a propionyl-CoA succinate CoA transferase resulting in the release of a propanoate and a succinyl-CoA.

Proteins:
4-hydroxy-3-methylbut-2-enyl diphosphate reductase; Cell division protein FtsA

Genes in the diagram:
ispH, ftsA, NEICINOT_03561

Compounds and other labels in the diagram:
Adenosine diphosphate; Adenosine triphosphate; Adenosylcobalamin; Carbon dioxide; Cell division protein FtsA; Hydrogen carbonate; Hydrogen Ion; Phosphate; Propionic acid; Propionyl-CoA; Pseudouridine; R-Methylmalonyl-CoA; S-Methylmalonyl-CoA; Succinic acid; Succinyl-CoA